A KEGG organism pathway
Organism: Candidatus Paraimprobicoccus trichonymphae (Prokaryotes > Bacteria > Clostridia > Paraimprobicoccus)
Derived from the reference map by orthology, which does not show that the pathway is active here.

## Reactions
* di-trans,poly-cis-Undecaprenyl diphosphate => di-trans,poly-cis-Undecaprenyl phosphate. di-trans,poly-cis-Undecaprenyl diphosphate + H2O <=> di-trans,poly-cis-Undecaprenyl phosphate + Orthophosphate (R05627, EC 3.6.1.27). Catalysed by undecaprenyl-diphosphatase: RsTaC01_0728; undecaprenyl-diphosphatase: RsTaC01_1022.
* CDP-ribitol + (FucNAc4N)1 (Glc)1 (PP-Und)1 => (FucNAc4N)1 (Glc)1 (Rib-ol)1 (P)1 (PP-Und)1. CDP-ribitol + G13196 <=> CMP + G13197 (R12818). Catalysed by teichoic acid ribitol-phosphate transferase: RsTaC01_0708.
* UDP-D-glucose + 1,2-Diacyl-sn-glycerol => beta-Glc-DAG. UDP-D-glucose + 1,2-Diacyl-sn-glycerol <=> UDP + beta-Glc-DAG (R12898, EC 2.4.1.315). Catalysed by processive 1,2-diacylglycerol beta-glucosyltransferase: RsTaC01_0202, RsTaC01_1034.
* UDP-D-glucose + beta-Glc-DAG => Glc2-DAG. UDP-D-glucose + beta-Glc-DAG <=> UDP + Glc2-DAG (R12899, EC 2.4.1.315). Catalysed by processive 1,2-diacylglycerol beta-glucosyltransferase: RsTaC01_0202, RsTaC01_1034.

## Other genes on the map
* RsTaC01_0337: LytR family transcriptional regulator [K01005; EC 2.7.8.-]

The pathway described above: Teichoic acid biosynthesis - Candidatus Paraimprobicoccus trichonymphae
KEGG pathway ptrh00552
Class: Metabolism > Glycan biosynthesis and metabolism
